Isopentenyl diphosphate biosynthesis via DXP pathway in Caldibacillus debilis GB1

Class: Isoprenoid biosynthesis. Proteins placed by automatic annotation (unreviewed entries).

Sub-pathway: isopentenyl diphosphate from 1-deoxy-D-xylulose 5-phosphate
Step 1 of 6: 1-deoxy-D-xylulose-5-phosphate reductoisomerase (EC 1.1.1.267). Genes: dxr (Cdeb_02083, A0A420VBE8)
  2-C-methyl-D-erythritol 4-phosphate + NADP(+) = 1-deoxy-D-xylulose 5-phosphate + NADPH + H(+) [RHEA:13717]
Step 2 of 6: 2-C-methyl-D-erythritol 4-phosphate cytidylyltransferase (EC 2.7.7.60). Genes: ispD (Cdeb_02980, A0A420VIA4)
  2-C-methyl-D-erythritol 4-phosphate + CTP + H(+) = 4-CDP-2-C-methyl-D-erythritol + diphosphate [RHEA:13429]
Step 3 of 6: 4-(cytidine 5'-diphospho)-2-C-methyl-D-erythritol kinase (EC 2.7.1.148). Genes: ispE (Cdeb_03088, A0A420VI03)
  4-CDP-2-C-methyl-D-erythritol + ATP = 4-CDP-2-C-methyl-D-erythritol 2-phosphate + ADP + H(+) [RHEA:18437]
Step 4 of 6: 2-C-methyl-D-erythritol 2,4-cyclodiphosphate synthase (EC 4.6.1.12). Genes: ispF (Cdeb_02979, A0A420VIQ8)
  4-CDP-2-C-methyl-D-erythritol 2-phosphate = 2-C-methyl-D-erythritol 2,4-cyclic diphosphate + CMP [RHEA:23864]
Step 5 of 6: (E)-4-hydroxy-3-methylbut-2-enyl-diphosphate synthase (flavodoxin) (EC 1.17.7.3). Genes: ispG (Cdeb_00686, A0A420VEI1)
  (2E)-4-hydroxy-3-methylbut-2-enyl diphosphate + oxidized [flavodoxin] + H2O + 2 H(+) = 2-C-methyl-D-erythritol 2,4-cyclic diphosphate + reduced [flavodoxin] [RHEA:43604]
Step 6 of 6: 4-hydroxy-3-methylbut-2-enyl diphosphate reductase (EC 1.17.7.4). Genes: ispH (Cdeb_00678, A0A420VE37)
  isopentenyl diphosphate + 2 oxidized [2Fe-2S]-[ferredoxin] + H2O = (2E)-4-hydroxy-3-methylbut-2-enyl diphosphate + 2 reduced [2Fe-2S]-[ferredoxin] + 2 H(+) [RHEA:24488]
  dimethylallyl diphosphate + 2 oxidized [2Fe-2S]-[ferredoxin] + H2O = (2E)-4-hydroxy-3-methylbut-2-enyl diphosphate + 2 reduced [2Fe-2S]-[ferredoxin] + 2 H(+) [RHEA:24825]
